# Coenzyme metabolism > prenylquinone biosynthesis > 4-hydroxybenzoate biosynthesis

Organism: Zea mays
Source: MapMan bin assignment (MapMan store resource 537)

Coenzyme metabolism > prenylquinone biosynthesis > 4-hydroxybenzoate biosynthesis > p-coumarate:CoA ligase (4CL) (3):
LOC100382272, LOC103653401, LOC100191997

Identifier: 7.8.1
Parent bin: Coenzyme metabolism > prenylquinone biosynthesis
Child terms with annotated genes: Coenzyme metabolism > prenylquinone biosynthesis > 4-hydroxybenzoate biosynthesis > p-coumarate:CoA ligase (4CL) (3)
